Organism: Ophiocordyceps camponoti-floridani. Proteins placed by automatic annotation (unreviewed entries).

Sub-pathway: (R)-lactate from methylglyoxal
Step 1 of 2: lactoylglutathione lyase (EC 4.4.1.5). Genes: GQ602_001427 (A0A8H4VH77)
  (R)-S-lactoylglutathione = methylglyoxal + glutathione [RHEA:19069]
Step 2 of 2: hydroxyacylglutathione hydrolase (EC 3.1.2.6). Genes: GQ602_004873 (A0A8H4Q4M9)
  an S-(2-hydroxyacyl)glutathione + H2O = a 2-hydroxy carboxylate + glutathione + H(+) [RHEA:21864]

Pathway: methylglyoxal degradation (secondary metabolite metabolism) in Ophiocordyceps camponoti-floridani.
